Dimethylallyl diphosphate biosynthesis in Actinocrinis puniceicyclus

Class: Isoprenoid biosynthesis. Proteins placed by automatic annotation (unreviewed entries).

Sub-pathway: dimethylallyl diphosphate from (2E)-4-hydroxy-3-methylbutenyl diphosphate
Step 1 of 1: 4-hydroxy-3-methylbut-2-enyl diphosphate reductase (EC 1.17.7.4). Genes: ispH (KGA66_05210, A0A8J7WJF5), ispH (KGA66_23720, A0A8J7WTW5)
  isopentenyl diphosphate + 2 oxidized [2Fe-2S]-[ferredoxin] + H2O = (2E)-4-hydroxy-3-methylbut-2-enyl diphosphate + 2 reduced [2Fe-2S]-[ferredoxin] + 2 H(+) [RHEA:24488]
  dimethylallyl diphosphate + 2 oxidized [2Fe-2S]-[ferredoxin] + H2O = (2E)-4-hydroxy-3-methylbut-2-enyl diphosphate + 2 reduced [2Fe-2S]-[ferredoxin] + 2 H(+) [RHEA:24825]
